# Citrate cycle (TCA cycle) - Pseudomonas solani Sm006
KEGG pathway psoa00020
Organism: Pseudomonas solani Sm006 (Prokaryotes > Bacteria > other Gammaproteobacteria > Pseudomonas)
Genes are placed on KEGG's reference pathway by orthology. The organism may not use every step.
Class: Metabolism > Carbohydrate metabolism

[Citrate cycle (TCA cycle, Krebs cycle) (module M00009, complete in this genome)]
1. Acetyl-CoA + Oxaloacetate <=> Citrate. Citrate + CoA <=> Acetyl-CoA + H2O + Oxaloacetate (R00351, EC 2.3.3.1, 2.3.3.5). Catalysed by citrate synthase: gltA (PSm6_60530); 2-methylcitrate synthase: prpC (PSm6_40430).
2. Citrate <=> Isocitrate. Citrate <=> cis-Aconitate + H2O (R01325, EC 4.2.1.3). Catalysed by aconitate hydratase: acnA (PSm6_60720); aconitate hydratase 2 / 2-methylisocitrate dehydratase: PSm6_40730. Then: Isocitrate <=> cis-Aconitate + H2O (R01900, EC 4.2.1.3). Catalysed by aconitate hydratase: acnA; aconitate hydratase 2 / 2-methylisocitrate dehydratase: PSm6_40730. Alternatively: Citrate <=> Isocitrate (R01324, EC 4.2.1.3). Catalysed by aconitate hydratase: acnA; aconitate hydratase 2 / 2-methylisocitrate dehydratase: PSm6_40730.
3. Isocitrate => 2-Oxoglutarate. Isocitrate + NADP+ <=> Oxalosuccinate + NADPH + H+ (R01899, EC 1.1.1.42). Catalysed by isocitrate dehydrogenase: icd (PSm6_47500). Then: Oxalosuccinate <=> 2-Oxoglutarate + CO2 (R00268, EC 1.1.1.42). Catalysed by isocitrate dehydrogenase: icd. Alternatively: Isocitrate + NADP+ <=> 2-Oxoglutarate + CO2 + NADPH + H+ (R00267, EC 1.1.1.42). Catalysed by isocitrate dehydrogenase: icd.
4. 2-Oxoglutarate + Enzyme N6-(lipoyl)lysine => [Dihydrolipoyllysine-residue succinyltransferase] S-succinyldihydrolipoyllysine. 2-Oxoglutarate + Thiamin diphosphate <=> 3-Carboxy-1-hydroxypropyl-ThPP + CO2 (R00621, EC 1.2.4.2). Catalysed by 2-oxoglutarate dehydrogenase E1 component: sucA (PSm6_60480). Then: 3-Carboxy-1-hydroxypropyl-ThPP + Enzyme N6-(lipoyl)lysine <=> [Dihydrolipoyllysine-residue succinyltransferase] S-succinyldihydrolipoyllysine + Thiamin diphosphate (R03316, EC 1.2.4.2). Catalysed by 2-oxoglutarate dehydrogenase E1 component: sucA. Alternatively: 2-Oxoglutarate + Enzyme N6-(lipoyl)lysine <=> [Dihydrolipoyllysine-residue succinyltransferase] S-succinyldihydrolipoyllysine + CO2 (R01700, EC 1.2.4.2). Catalysed by 2-oxoglutarate dehydrogenase E1 component: sucA.
5. [Dihydrolipoyllysine-residue succinyltransferase] S-succinyldihydrolipoyllysine <=> Succinyl-CoA + Enzyme N6-(dihydrolipoyl)lysine. Succinyl-CoA + Enzyme N6-(dihydrolipoyl)lysine <=> CoA + [Dihydrolipoyllysine-residue succinyltransferase] S-succinyldihydrolipoyllysine (R02570, EC 2.3.1.61). Catalysed by 2-oxoglutarate dehydrogenase E2 component (dihydrolipoamide succinyltransferase): sucB (PSm6_60470).
6. Enzyme N6-(dihydrolipoyl)lysine <=> Enzyme N6-(lipoyl)lysine. Enzyme N6-(dihydrolipoyl)lysine + NAD+ <=> Enzyme N6-(lipoyl)lysine + NADH + H+ (R07618, EC 1.8.1.4). Catalysed by dihydrolipoyl dehydrogenase: lpd3 (PSm6_49880), lpdG (PSm6_60460).
7. Succinyl-CoA <=> Succinate. ATP + Succinate + CoA <=> ADP + Orthophosphate + Succinyl-CoA (R00405, EC 6.2.1.5). Catalysed by succinyl-CoA synthetase alpha subunit: sucD (PSm6_60440); succinyl-CoA synthetase beta subunit: sucC (PSm6_60450). Alternatively: Succinyl-CoA + Acetate <=> Acetyl-CoA + Succinate (R10343, EC 2.8.3.18). Catalysed by succinyl-CoA:acetate CoA-transferase: PSm6_18930.
8. Succinate <=> Fumarate. Quinone + Succinate <=> Hydroquinone + Fumarate (R02164, EC 1.3.5.1). Catalysed by succinate dehydrogenase flavoprotein subunit: sdhA (PSm6_60500); succinate dehydrogenase iron-sulfur subunit: sdhB (PSm6_60490); succinate dehydrogenase cytochrome b subunit: PSm6_60520; succinate dehydrogenase membrane anchor subunit: sdhD (PSm6_60510).
9. Fumarate <=> (S)-Malate. (S)-Malate <=> Fumarate + H2O (R01082, EC 4.2.1.2). Catalysed by fumarate hydratase, class I: PSm6_33570; fumarate hydratase, class II: fumC2 (PSm6_04000), fumC1 (PSm6_32180).
10. (S)-Malate => Oxaloacetate. (S)-Malate + Quinone <=> Oxaloacetate + Hydroquinone (R00361, EC 1.1.5.4). Catalysed by malate dehydrogenase (quinone): mqo2 (PSm6_11140), mqo1 (PSm6_58040).

[Pyruvate oxidation, pyruvate => acetyl-CoA (module M00307, complete in this genome)]
1. Pyruvate + Thiamin diphosphate => 2-(alpha-Hydroxyethyl)thiamine diphosphate. Pyruvate + Thiamin diphosphate <=> 2-(alpha-Hydroxyethyl)thiamine diphosphate + CO2 (R00014, EC 1.2.4.1). Catalysed by pyruvate dehydrogenase E1 component: PSm6_15240.
2. 2-(alpha-Hydroxyethyl)thiamine diphosphate + Enzyme N6-(lipoyl)lysine <=> [Dihydrolipoyllysine-residue acetyltransferase] S-acetyldihydrolipoyllysine + Thiamin diphosphate (R03270, EC 1.2.4.1). Catalysed by pyruvate dehydrogenase E1 component: PSm6_15240.
3. [Dihydrolipoyllysine-residue acetyltransferase] S-acetyldihydrolipoyllysine <=> Acetyl-CoA + Enzyme N6-(dihydrolipoyl)lysine. Acetyl-CoA + Enzyme N6-(dihydrolipoyl)lysine <=> CoA + [Dihydrolipoyllysine-residue acetyltransferase] S-acetyldihydrolipoyllysine (R02569, EC 2.3.1.12). Catalysed by pyruvate dehydrogenase E2 component (dihydrolipoyllysine-residue acetyltransferase): aceF (PSm6_15250).
Alternative to steps 1-3: Pyruvate => Acetyl-CoA. Pyruvate + CoA + NAD+ <=> Acetyl-CoA + CO2 + NADH + H+ (R00209, EC 1.2.1.104). Catalysed by pyruvate dehydrogenase E1 component: PSm6_15240; dihydrolipoyl dehydrogenase: lpd3, lpdG; pyruvate dehydrogenase E2 component (dihydrolipoyllysine-residue acetyltransferase): aceF.
4. Enzyme N6-(dihydrolipoyl)lysine <=> Enzyme N6-(lipoyl)lysine. Reaction R07618 (lpd3, lpdG), as in step 6 of module M00009.

[Further reactions]
Oxaloacetate => Phosphoenolpyruvate. ATP + Oxaloacetate <=> ADP + Phosphoenolpyruvate + CO2 (R00341, EC 4.1.1.49). Catalysed by phosphoenolpyruvate carboxykinase (ATP): pckA (PSm6_17170).
Pyruvate => Oxaloacetate. ATP + Pyruvate + HCO3- <=> ADP + Orthophosphate + Oxaloacetate (R00344, EC 6.4.1.1). Catalysed by pyruvate carboxylase subunit A: PSm6_19390; pyruvate carboxylase subunit B: PSm6_19380.

[Modules complete in this genome]
Citrate cycle, first carbon oxidation, oxaloacetate => 2-oxoglutarate (M00010)
Citrate cycle, second carbon oxidation, 2-oxoglutarate => oxaloacetate (M00011)
Gluconeogenesis, oxaloacetate => fructose-6P (M00003)
Citrate cycle (TCA cycle, Krebs cycle) (M00009)
Pyruvate oxidation, pyruvate => acetyl-CoA (M00307)
Methylcitrate cycle (M00982)
